# Solute transport > carrier-mediated transport > BART superfamily > AEC family > auxin transporter (PILS)

Organism: Capsicum annuum
Source: MapMan bin assignment (PLAZA 5.0)

Genes assigned to this bin (7):
CAN.G1238.31, CAN.G1330.19, CAN.G1693.13, CAN.G1754.2, CAN.G178.10, CAN.G625.72, CAN.G801.18

Identifier: 24.2.5.2.2
Parent bin: Solute transport > carrier-mediated transport > BART superfamily > AEC family
